A KEGG organism pathway
Organism: Passer montanus (Eurasian tree sparrow) (Eukaryotes > Animals > Birds > Passeriformes)
Derived from the reference map by orthology, which does not show that the pathway is active here.

## Reactions
  Phosphatidylcholine => Linoleate. Phosphatidylcholine + H2O <=> 1-Acyl-sn-glycero-3-phosphocholine + Linoleate (R07064, EC 3.1.1.4). Catalysed by secretory phospholipase A2: 120499416, 120499417, PLA2G12B (120501050), PLA2G12A (120502778), 120506519, PROCA1 (120507660), PLA2G1B (120510339), PLA2G3 (120510344), 120513142; phospholipase B1, membrane-associated: PLB1 (120496921); cytosolic phospholipase A2: 120500252, 120500283, 120500284, 120500285, 120500349, 120500350, 120500351, 120500369, PLA2G4F (120500494), PLA2G4A (120510490); calcium-independent phospholipase A2: PLA2G6 (120510023).
  Linoleate => 9(10)-EpOME. Linoleate + Oxygen + NADPH + H+ <=> 9(10)-EpOME + NADP+ + H2O (R07055, EC 1.14.14.1). Catalysed by cytochrome P450 family 2 subfamily C: 120499733.
  Linoleate => 12(13)-EpOME. Linoleate + Oxygen + NADPH + H+ <=> 12(13)-EpOME + NADP+ + H2O (R07056, EC 1.14.14.1). Catalysed by cytochrome P450 family 2 subfamily C: 120499733.

Name of this pathway: Linoleic acid metabolism - Passer montanus (Eurasian tree sparrow)
KEGG pathway pmoa00591
Class: Metabolism > Lipid metabolism
